A KEGG organism pathway
Organism: Coniophora puteana (Eukaryotes > Fungi > Basidiomycetes > Agaricomycetes)
Genes are placed on KEGG's reference pathway by orthology. The organism may not use every step.

Reaction sequence 1:
(1) Acetyl-CoA + Oxaloacetate <=> Citrate. Citrate + CoA <=> Acetyl-CoA + H2O + Oxaloacetate (R00351, EC 2.3.3.1, 2.3.3.5). Catalysed by citrate synthase: CONPUDRAFT_120102, CONPUDRAFT_79711.
(2) Citrate <=> cis-Aconitate. Citrate <=> cis-Aconitate + H2O (R01325, EC 4.2.1.3). Catalysed by aconitate hydratase: CONPUDRAFT_63911.
(3) cis-Aconitate <=> Isocitrate. Isocitrate <=> cis-Aconitate + H2O (R01900, EC 4.2.1.3). Catalysed by aconitate hydratase: CONPUDRAFT_63911.
(4) Isocitrate => Glyoxylate. Isocitrate <=> Succinate + Glyoxylate (R00479, EC 4.1.3.1). Catalysed by isocitrate/methylisocitrate lyase: CONPUDRAFT_165175, CONPUDRAFT_79289.
(5) Acetyl-CoA + Glyoxylate <=> (S)-Malate. (S)-Malate + CoA <=> Acetyl-CoA + H2O + Glyoxylate (R00472, EC 2.3.3.9). Catalysed by malate synthase: CONPUDRAFT_81009.
(6) (S)-Malate <=> Oxaloacetate. (S)-Malate + NAD+ <=> Oxaloacetate + NADH + H+ (R00342, EC 1.1.1.37). Catalysed by malate dehydrogenase: CONPUDRAFT_136560, CONPUDRAFT_157993.

Reaction sequence 2 (genes listed for only part of it):
(1) D-Ribulose 1,5-bisphosphate => 2-Phosphoglycolate + 3-Phospho-D-glycerate. Reaction R03140. No gene is listed for this step.
(2) 2-Phosphoglycolate => Glycolate. Reaction R01334. No gene is listed for this step.
(3) Glycolate + Oxygen <=> Glyoxylate + Hydrogen peroxide. Reaction R00475. No gene is listed for this step.
(4) Hydrogen peroxide => Oxygen. 2 Hydrogen peroxide <=> Oxygen + 2 H2O (R00009, EC 1.11.1.6). Catalysed by catalase: CONPUDRAFT_133881, CONPUDRAFT_83279, CONPUDRAFT_85220.
(5) From the product of step 3: Glyoxylate + L-Glutamate => 2-Oxoglutarate + Glycine. Glycine + 2-Oxoglutarate <=> Glyoxylate + L-Glutamate (R00372, EC 2.6.1.44). Catalysed by alanine-glyoxylate transaminase / serine-glyoxylate transaminase / serine-pyruvate transaminase: CONPUDRAFT_83486.
Alternative to step 5: Glyoxylate => Glycine. L-Alanine + Glyoxylate <=> Pyruvate + Glycine (R00369, EC 2.6.1.44). Catalysed by alanine-glyoxylate transaminase / serine-glyoxylate transaminase / serine-pyruvate transaminase: CONPUDRAFT_83486.
(6) Glycine => L-Serine. 5,10-Methylenetetrahydrofolate + Glycine + H2O <=> Tetrahydrofolate + L-Serine (R00945, EC 2.1.2.1). Catalysed by glycine hydroxymethyltransferase: CONPUDRAFT_84283.
(7) L-Serine + Glyoxylate <=> Hydroxypyruvate + Glycine (R00588, EC 2.6.1.45). Catalysed by alanine-glyoxylate transaminase / serine-glyoxylate transaminase / serine-pyruvate transaminase: CONPUDRAFT_83486.
(8) Hydroxypyruvate => D-Glycerate. D-Glycerate + NAD+ <=> Hydroxypyruvate + NADH + H+ (R01388, EC 1.1.1.26, 1.1.1.81). Catalysed by glyoxylate reductase: CONPUDRAFT_120017, CONPUDRAFT_56951, CONPUDRAFT_82819; glyoxylate/hydroxypyruvate reductase: CONPUDRAFT_129151. Alternatively: D-Glycerate + NADP+ <=> Hydroxypyruvate + NADPH + H+ (R01392, EC 1.1.1.79, 1.1.1.81). Catalysed by glyoxylate/hydroxypyruvate reductase: CONPUDRAFT_129151.
(9) D-Glycerate => 3-Phospho-D-glycerate. ATP + D-Glycerate <=> ADP + 3-Phospho-D-glycerate (R01514, EC 2.7.1.31). Catalysed by D-glycerate 3-kinase: CONPUDRAFT_125158.
(10) From the product of step 7: Glycine => Ammonia. Glycine + Tetrahydrofolate + NAD+ <=> 5,10-Methylenetetrahydrofolate + Ammonia + CO2 + NADH + H+ (R01221, EC 1.4.1.27). Catalysed by glycine cleavage system P protein (glycine dehydrogenase): CONPUDRAFT_134351; dihydrolipoyl dehydrogenase: CONPUDRAFT_93349; glycine cleavage system T protein (aminomethyltransferase): CONPUDRAFT_93569; glycine cleavage system H protein: CONPUDRAFT_45423.

Further reactions:
Acetyl-CoA => Acetoacetyl-CoA. 2 Acetyl-CoA <=> CoA + Acetoacetyl-CoA (R00238, EC 2.3.1.9). Catalysed by acetyl-CoA C-acetyltransferase: CONPUDRAFT_89801.
Formate <=> CO2. Formate + NAD+ <=> H+ + CO2 + NADH (R00519, EC 1.17.1.9). Catalysed by formate dehydrogenase: CONPUDRAFT_81030, CONPUDRAFT_81462.
Oxalate => Oxalyl-CoA. ATP + Oxalate + CoA <=> AMP + Diphosphate + Oxalyl-CoA (R01558, EC 6.2.1.8). Catalysed by oxalate---CoA ligase: CONPUDRAFT_86434.
Glycolate <=> Glyoxylate. Glycolate + NADP+ <=> Glyoxylate + NADPH + H+ (R00465, EC 1.1.1.79). Catalysed by glyoxylate/hydroxypyruvate reductase: CONPUDRAFT_129151.
Glycolate <=> Glyoxylate. Glycolate + NAD+ <=> Glyoxylate + NADH + H+ (R00717, EC 1.1.1.26). Catalysed by glyoxylate reductase: CONPUDRAFT_120017, CONPUDRAFT_56951, CONPUDRAFT_82819.
L-Glutamate => L-Glutamine. ATP + L-Glutamate + Ammonia <=> ADP + Orthophosphate + L-Glutamine (R00253, EC 6.3.1.2). Catalysed by glutamine synthetase: CONPUDRAFT_49015, CONPUDRAFT_81667.
Acetate => Acetyl-CoA. ATP + Acetate + CoA <=> AMP + Diphosphate + Acetyl-CoA (R00235, EC 6.2.1.1). Catalysed by acetyl-CoA synthetase: CONPUDRAFT_57994.
4-Hydroxy-2-oxoglutarate <=> Pyruvate + Glyoxylate (R00470, EC 4.1.3.16). Catalysed by 4-hydroxy-2-oxoglutarate aldolase: CONPUDRAFT_129595, CONPUDRAFT_51541.
N-Formylderivatives => Formate. Formamide + H2O <=> Formate + Ammonia (R00524, EC 3.5.1.49). Catalysed by formamidase: CONPUDRAFT_119211.

Compounds on the reference map, across all species:
Oxygen; CO2; Ammonia; Pyruvate; Acetyl-CoA; L-Glutamate; 2-Oxoglutarate; Hydrogen peroxide; Acetate; Oxaloacetate; Glycine; Succinate; Glyoxylate; L-Aspartate; Formate; L-Glutamine; L-Serine; Succinyl-CoA; Propanoyl-CoA; Glycerone phosphate; Butanoyl-CoA; (S)-Malate; Citrate; Glycolate; Hydroxypyruvate; 3-Phospho-D-glycerate; Oxalate; D-Glycerate; Glycolaldehyde; Isocitrate; Oxalyl-CoA; Acetoacetyl-CoA; cis-Aconitate; meso-Tartaric acid; 2-Phospho-D-glycerate; (S)-Methylmalonyl-CoA; Formyl-CoA; Crotonoyl-CoA; Pentanoyl-CoA; (R,R)-Tartaric acid; Dihydroxyfumarate; 2-Phosphoglycolate; 4-Hydroxy-2-oxoglutarate; 2-Hydroxy-3-oxopropanoate; D-Ribulose 1,5-bisphosphate; (R)-Methylmalonyl-CoA; Ethylene glycol; Mesaconate; 3-Ethylmalate; 3-Oxalomalate; 3-Propylmalate; Formyl phosphate; 2-Hydroxy-3-oxoadipate; 2-Hydroxy-3-oxosuccinate; trans-2,3-Epoxysuccinate; (R)-3-Hydroxybutanoyl-CoA; L-threo-3-Methylaspartate; L-Malyl-CoA; Iminoaspartate; L-erythro-3-Methylmalyl-CoA; 2-Methylfumaryl-CoA; N-Formylderivatives; (2S)-Ethylmalonyl-CoA; (2S)-Methylsuccinyl-CoA; D-erythro-3-Hydroxyaspartate; (2R)-Ethylmalonyl-CoA; D-Ribulose 1-phosphate

Name of this pathway: Glyoxylate and dicarboxylate metabolism - Coniophora puteana
KEGG pathway cput00630
Class: Metabolism > Carbohydrate metabolism

Modules complete in this genome:
Glyoxylate cycle (M00012)
Glycine cleavage system (M00621)

Related pathways:
Glycolysis / Gluconeogenesis; Citrate cycle (TCA cycle); Pentose phosphate pathway; Ascorbate and aldarate metabolism; Fatty acid degradation; Purine metabolism; Alanine, aspartate and glutamate metabolism; Glycine, serine and threonine metabolism; Cysteine and methionine metabolism; Pyruvate metabolism; Carbon fixation by Calvin cycle; Vitamin B6 metabolism; Nitrogen metabolism
